DTTP biosynthesis in Salibacter halophilus

Class: Pyrimidine metabolism. Proteins placed by automatic annotation (unreviewed entries).

Member: thymidylate synthase (EC 2.1.1.45). Genes: thyA (F3059_09545, A0A6N6M6C1)
  dUMP + (6R)-5,10-methylene-5,6,7,8-tetrahydrofolate = 7,8-dihydrofolate + dTMP [RHEA:12104]
